Organism: Mycobacterium leprae TN, genome GCF_000195855.1 (Actinomycetota); 4 of 7 orthologous groups of one pathway present.

- SsuD, Pyrimidine monooxygenase RutA (COG2141; EC 1.14.99.46): ML_RS00655 (WP_010907550.1, 382 aa), ML_RS01360 (WP_010907639.1, 336 aa), ML_RS01710 (WP_041322380.1, 343 aa), ML_RS05485 (WP_010908133.1, 113 aa)
- RidA, Enamine deaminase RidA (COG0251; EC 3.5.99.10): ML_RS11770 (WP_041323316.1, 151 aa)
- NfnB, Malonic semialdehyde reductase (COG0778; EC 1.1.1.298): ML_RS02045 (WP_041322404.1, 214 aa), ML_RS03820 (WP_010907911.1, 457 aa)
- RutF, NADH-flavin reductase (COG1853; EC 1.5.1.42): ML_RS13090 (WP_010908956.1, 162 aa)
Not found in this genome: PncA (COG1335), YdfG (COG4221), UraA (COG2233)

Pathway or system: Pyrimidine degradation.
